Organism: Chelativorans AA-79, genome GCF_029457495.1 (Alphaproteobacteria); 33 of 33 orthologous groups of one pathway present.

- RplA, Ribosomal protein L1 (COG0081): PVE73_RS14510 (WP_277362932.1, 232 aa)
- RplB, Ribosomal protein L2 (COG0090): PVE73_RS13285 (WP_277362706.1, 278 aa)
- RplC, Ribosomal protein L3 (COG0087): PVE73_RS13270 (WP_277362703.1, 242 aa)
- RplD, Ribosomal protein L4 (COG0088): PVE73_RS13275 (WP_277362704.1, 206 aa)
- RplE, Ribosomal protein L5 (COG0094): PVE73_RS13330 (WP_277362715.1, 185 aa)
- RplF, Ribosomal protein L6P/L9E (COG0097): PVE73_RS13345 (WP_277362718.1, 177 aa)
- RplI, Ribosomal protein L9 (COG0359): PVE73_RS16150 (WP_277363222.1, 205 aa)
- RplJ, Ribosomal protein L10 (COG0244): PVE73_RS14505 (WP_277362931.1, 172 aa)
- RplK, Ribosomal protein L11 (COG0080): PVE73_RS14515 (WP_277362933.1, 142 aa)
- RplL, Ribosomal protein L7/L12 (COG0222): PVE73_RS14500 (WP_277362930.1, 126 aa)
- RplM, Ribosomal protein L13 (COG0102): PVE73_RS12110 (WP_277367154.1, 157 aa)
- RplN, Ribosomal protein L14 (COG0093): PVE73_RS13320 (WP_277362713.1, 122 aa)
- RplO, Ribosomal protein L15 (COG0200): PVE73_RS13365 (WP_277362722.1, 155 aa)
- RplP, Ribosomal protein L16/L10AE (COG0197): PVE73_RS13305 (WP_277362710.1, 137 aa)
- RplQ, Ribosomal protein L17 (COG0203): PVE73_RS13395 (WP_277362726.1, 143 aa)
- RplR, Ribosomal protein L18 (COG0256): PVE73_RS13350 (WP_277362719.1, 119 aa)
- RplS, Ribosomal protein L19 (COG0335): PVE73_RS02045 (WP_277365350.1, 169 aa)
- RplT, Ribosomal protein L20 (COG0292): PVE73_RS18965 (WP_277363734.1, 133 aa)
- RplU, Ribosomal protein L21 (COG0261): PVE73_RS02120 (WP_277365363.1, 217 aa)
- RplV, Ribosomal protein L22 (COG0091): PVE73_RS13295 (WP_277362708.1, 129 aa)
- RplW, Ribosomal protein L23 (COG0089): PVE73_RS13280 (WP_277362705.1, 97 aa)
- RplX, Ribosomal protein L24 (COG0198): PVE73_RS13325 (WP_277362714.1, 104 aa)
- RplY, Ribosomal protein L25 (general stress protein Ctc) (COG1825): PVE73_RS17595 (WP_277363486.1, 211 aa)
- RpmA, Ribosomal protein L27 (COG0211): PVE73_RS02115 (WP_277365362.1, 89 aa)
- RpmB, Ribosomal protein L28 (COG0227): PVE73_RS03635 (WP_277365640.1, 98 aa)
- RpmC, Ribosomal protein L29 (COG0255): PVE73_RS13310 (WP_277362711.1, 66 aa)
- RpmD, Ribosomal protein L30/L7E (COG1841): PVE73_RS13360 (WP_277362721.1, 66 aa)
- RpmE, Ribosomal protein L31 (COG0254): PVE73_RS03155 (WP_277365551.1, 73 aa)
- RpmF, Ribosomal protein L32 (COG0333): PVE73_RS02430 (WP_011582738.1, 60 aa)
- RpmG, Ribosomal protein L33 (COG0267): PVE73_RS12675 (WP_277367259.1, 55 aa)
- RpmH, Ribosomal protein L34 (COG0230): PVE73_RS20660 (WP_144861350.1, 44 aa)
- RpmI, Ribosomal protein L35 (COG0291): PVE73_RS18970 (WP_277363735.1, 66 aa)
- RpmJ, Ribosomal protein L36 (COG0257): PVE73_RS02810 (WP_277365487.1, 41 aa)

Pathway or system: Ribosome 50S subunit.
